MapMan bin: RNA processing > pre-mRNA splicing > spliceosome assembly and disassembly > Intron-Lariat Spliceosome (ILS) complex
Species: Malus domestica
Database: MapMan bin assignment (PLAZA 5.0)
Identifier: 16.2.7.3
Parent bin: RNA processing > pre-mRNA splicing > spliceosome assembly and disassembly
Child terms with annotated genes: RNA processing > pre-mRNA splicing > spliceosome assembly and disassembly > Intron-Lariat Spliceosome (ILS) complex > component ILP1 (2); RNA processing > pre-mRNA splicing > spliceosome assembly and disassembly > Intron-Lariat Spliceosome (ILS) complex > component STIPL (2); RNA processing > pre-mRNA splicing > spliceosome assembly and disassembly > Intron-Lariat Spliceosome (ILS) complex > helicase component Prp43 (2)

RNA processing > pre-mRNA splicing > spliceosome assembly and disassembly > Intron-Lariat Spliceosome (ILS) complex > component ILP1 (2):
MD13G1046700 MD16G1048400

RNA processing > pre-mRNA splicing > spliceosome assembly and disassembly > Intron-Lariat Spliceosome (ILS) complex > component STIPL (2):
MD08G1250100, MD15G1445100

RNA processing > pre-mRNA splicing > spliceosome assembly and disassembly > Intron-Lariat Spliceosome (ILS) complex > helicase component Prp43 (2):
MD09G1286000, MD17G1278600
